MapMan bin: Chromatin organisation > nucleosome remodeling > other chromatin remodeling activities > Rad5/16-like group > chromatin remodeling factor (Rad5)
Species: Eucalyptus grandis
Database: MapMan bin assignment (PLAZA 5.0)
Identifier: 12.4.8.3.1
Parent bin: Chromatin organisation > nucleosome remodeling > other chromatin remodeling activities > Rad5/16-like group

Genes assigned to this bin (5):
Eucgr.H03138, LOC104421254, LOC104425383, LOC104427449, LOC104456421
